Lanosterol biosynthesis in Lepisosteus oculatus

Class: Terpene metabolism. Proteins placed by automatic annotation (unreviewed entries).

Sub-pathway: lanosterol from farnesyl diphosphate
Step 1 of 3: squalene synthase (EC 2.5.1.21). Genes: ENSLOCG00000000791.1 (W5LXM3)
  2 (2E,6E)-farnesyl diphosphate + NADH + H(+) = squalene + 2 diphosphate + NAD(+) [RHEA:32299]
  2 (2E,6E)-farnesyl diphosphate + NADPH + H(+) = squalene + 2 diphosphate + NADP(+) [RHEA:32295]
  presqualene diphosphate + NADPH + H(+) = squalene + diphosphate + NADP(+) [RHEA:22232]
  2 (2E,6E)-farnesyl diphosphate = presqualene diphosphate + diphosphate [RHEA:22672]
  presqualene diphosphate + NADH + H(+) = squalene + diphosphate + NAD(+) [RHEA:22228]
Step 2 of 3: squalene monooxygenase (EC 1.14.14.17). Genes: ENSLOCG00000009390.1 (W5MSU6)
  squalene + reduced [NADPH--hemoprotein reductase] + O2 = (S)-2,3-epoxysqualene + oxidized [NADPH--hemoprotein reductase] + H2O + H(+) [RHEA:25282]
